# Lipid metabolism > lipid degradation > phospholipase activities > phospholipase A1 activities > phospholipase A1 (PC-PLA1)

Organism: Brachypodium distachyon
Source: MapMan bin assignment (PLAZA 5.0)

Genes assigned to this bin (13):
- Bradi2g15752
- LOC100825947 (phospholipase A1-II 7)
- LOC100832639 (phospholipase A1 EG1, chloroplastic/mitochondrial)
- LOC100833267 (phospholipase A1-II 1)
- LOC100833884 (phospholipase A1-II 3)
- LOC100835052 (phospholipase A1 EG1, chloroplastic/mitochondrial)
- LOC100838464 (phospholipase A1-Igamma1, chloroplastic)
- LOC100840109 (phospholipase A1-II 2)
- LOC100840847 (phospholipase A1 EG1, chloroplastic/mitochondrial)
- LOC100842858 (phospholipase A1-Ibeta2, chloroplastic)
- LOC100843571 (phospholipase A1-Ibeta2, chloroplastic)
- LOC100843971 (phospholipase A1-II 5)
- LOC100844256 (phospholipase A1-II 6)

Identifier: 5.7.2.1.1
Parent bin: Lipid metabolism > lipid degradation > phospholipase activities > phospholipase A1 activities
